IMP biosynthesis via de novo pathway in Edaphobacter modestus

Class: Purine metabolism. Proteins placed by automatic annotation (unreviewed entries).

Sub-pathway: IMP from 5-formamido-1-(5-phospho-D-ribosyl)imidazole-4-carboxamide
Step 1 of 1: IMP cyclohydrolase (EC 3.5.4.10); phosphoribosylaminoimidazolecarboxamide formyltransferase (EC 2.1.2.3). Genes: purH (BDD14_0411, A0A4Q7YQB3)
  IMP + H2O = 5-formamido-1-(5-phospho-D-ribosyl)imidazole-4-carboxamide [RHEA:18445]
  (6R)-10-formyltetrahydrofolate + 5-amino-1-(5-phospho-beta-D-ribosyl)imidazole-4-carboxamide = 5-formamido-1-(5-phospho-D-ribosyl)imidazole-4-carboxamide + (6S)-5,6,7,8-tetrahydrofolate [RHEA:22192]

Sub-pathway: N(1)-(5-phospho-D-ribosyl)glycinamide from 5-phospho-alpha-D-ribose 1-diphosphate
Step 1 of 2: amidophosphoribosyltransferase (EC 2.4.2.14). Genes: purF (BDD14_3540, A0A4Q7YWE5)
  5-phospho-beta-D-ribosylamine + L-glutamate + diphosphate = 5-phospho-alpha-D-ribose 1-diphosphate + L-glutamine + H2O [RHEA:14905]
Step 2 of 2: phosphoribosylamine--glycine ligase (EC 6.3.4.13). Genes: purD (BDD14_3570, A0A4Q7YW45)
  5-phospho-beta-D-ribosylamine + glycine + ATP = N(1)-(5-phospho-beta-D-ribosyl)glycinamide + ADP + phosphate + H(+) [RHEA:17453]

Sub-pathway: N(2)-formyl-N(1)-(5-phospho-D-ribosyl)glycinamide from N(1)-(5-phospho-D-ribosyl)glycinamide (10-formyl THF route)
Step 1 of 1: phosphoribosylglycinamide formyltransferase 1 (EC 2.1.2.2). Genes: purN (BDD14_2928, A0A4V2G4L6)
  N(1)-(5-phospho-beta-D-ribosyl)glycinamide + (6R)-10-formyltetrahydrofolate = N(2)-formyl-N(1)-(5-phospho-beta-D-ribosyl)glycinamide + (6S)-5,6,7,8-tetrahydrofolate + H(+) [RHEA:15053]

Sub-pathway: 5-amino-1-(5-phospho-D-ribosyl)imidazole from N(2)-formyl-N(1)-(5-phospho-D-ribosyl)glycinamide
Step 1 of 2: phosphoribosylformylglycinamidine synthase (EC 6.3.5.3). Genes: purS (BDD14_2608, A0A4Q7YU55), purL (BDD14_3539, A0A4Q7YW17)
  N(2)-formyl-N(1)-(5-phospho-beta-D-ribosyl)glycinamide + L-glutamine + ATP + H2O = 2-formamido-N(1)-(5-O-phospho-beta-D-ribosyl)acetamidine + L-glutamate + ADP + phosphate + H(+) [RHEA:17129]
Step 1 of 2: phosphoribosylformylglycinamidine synthase (EC 6.3.5.3); glutaminase (EC 3.5.1.2). Genes: purQ (BDD14_1065, A0A4V2G459)
  N(2)-formyl-N(1)-(5-phospho-beta-D-ribosyl)glycinamide + L-glutamine + ATP + H2O = 2-formamido-N(1)-(5-O-phospho-beta-D-ribosyl)acetamidine + L-glutamate + ADP + phosphate + H(+) [RHEA:17129]
  L-glutamine + H2O = L-glutamate + NH4(+) [RHEA:15889]
Step 2 of 2: phosphoribosylformylglycinamidine cyclo-ligase (EC 6.3.3.1). Genes: purM (BDD14_2931, A0A4Q7YWI2)
  2-formamido-N(1)-(5-O-phospho-beta-D-ribosyl)acetamidine + ATP = 5-amino-1-(5-phospho-beta-D-ribosyl)imidazole + ADP + phosphate + H(+) [RHEA:23032]

Sub-pathway: 5-amino-1-(5-phospho-D-ribosyl)imidazole-4-carboxylate from 5-amino-1-(5-phospho-D-ribosyl)imidazole (N5-CAIR route)
Step 1 of 2: 5-(carboxyamino)imidazole ribonucleotide synthase (EC 6.3.4.18). Genes: purK (BDD14_3314, A0A4Q7YVU1)
  5-amino-1-(5-phospho-beta-D-ribosyl)imidazole + hydrogencarbonate + ATP = 5-carboxyamino-1-(5-phospho-D-ribosyl)imidazole + ADP + phosphate + 2 H(+) [RHEA:19317]
Step 2 of 2: 5-(carboxyamino)imidazole ribonucleotide mutase (EC 5.4.99.18). Genes: purE (BDD14_3315, A0A4Q7YXG3)
  5-carboxyamino-1-(5-phospho-D-ribosyl)imidazole + H(+) = 5-amino-1-(5-phospho-D-ribosyl)imidazole-4-carboxylate [RHEA:13193]

Sub-pathway: 5-amino-1-(5-phospho-D-ribosyl)imidazole-4-carboxamide from 5-amino-1-(5-phospho-D-ribosyl)imidazole-4-carboxylate
Step 1 of 2: phosphoribosylaminoimidazolesuccinocarboxamide synthase (EC 6.3.2.6). Genes: purC (BDD14_1288, A0A4Q7YSH4)
  5-amino-1-(5-phospho-D-ribosyl)imidazole-4-carboxylate + L-aspartate + ATP = (2S)-2-[5-amino-1-(5-phospho-beta-D-ribosyl)imidazole-4-carboxamido]succinate + ADP + phosphate + 2 H(+) [RHEA:22628]
Step 2 of 2: adenylosuccinate lyase (EC 4.3.2.2). Genes: BDD14_4803 (A0A4Q7YYV7)
  N(6)-(1,2-dicarboxyethyl)-AMP = fumarate + AMP [RHEA:16853]
  (2S)-2-[5-amino-1-(5-phospho-beta-D-ribosyl)imidazole-4-carboxamido]succinate = 5-amino-1-(5-phospho-beta-D-ribosyl)imidazole-4-carboxamide + fumarate [RHEA:23920]
